Organism: Saccharum spontaneum
Source: MapMan bin assignment (PLAZA 5.0)

Genes assigned to this bin (4):
Sspon.03G0023700-1A, Sspon.03G0023700-2B, Sspon.03G0023700-3C, Sspon.08G0030870-1D

MapMan bin: Vesicle trafficking > post-Golgi trafficking > target membrane fusion > membrane fusion complexes > Qa-type SNARE components > SYP4-group component
Identifier: 22.3.5.1.1.4
Parent bin: Vesicle trafficking > post-Golgi trafficking > target membrane fusion > membrane fusion complexes > Qa-type SNARE components
